# Protein export - Pseudocoprococcus catus
KEGG pathway cct03060
Organism: Pseudocoprococcus catus (Prokaryotes > Bacteria > Clostridia > Pseudocoprococcus)
Genes are placed on KEGG's reference pathway by orthology. The organism may not use every step.
Class: Genetic Information Processing > Folding, sorting and degradation

Genes:
CC1_13860: protein translocase subunit secY/sec61 alpha [K03076]
CC1_12990: preprotein translocase, SecE subunit, bacterial [K03073]
CC1_18670: protein translocase, SecG subunit [K03075]
CC1_24800: protein translocase subunit secF/protein translocase subunit secD [K12257]
CC1_24860: protein translocase subunit yajC [K03210]
CC1_16070: protein translocase subunit secA [K03070; EC 7.4.2.8]
CC1_17340: signal recognition particle protein [K03106; EC 3.6.5.4]
CC1_35090: Bacterial signal recognition particle RNA [K01983]
CC1_17260: signal recognition particle-docking protein FtsY [K03110]
CC1_17400: signal peptidase I, bacterial type [K03100; EC 3.4.21.89]
CC1_32990: signal peptidase I . Serine peptidase. MEROPS family S26A [K03100; EC 3.4.21.89]
CC1_01770: Lipoprotein signal peptidase [K03101; EC 3.4.23.36]
CC1_18210: lipoprotein signal peptidase [K03101; EC 3.4.23.36]
